A KEGG organism pathway
Organism: Actinomyces capricornis (Prokaryotes > Bacteria > Actinomycetota > Actinomyces)
Genes are placed on KEGG's reference pathway by orthology. The organism may not use every step.

Genes
- rpoB (MANAM107_16530): DNA-directed RNA polymerase subunit beta [K03043; EC 2.7.7.6]
- rpoC (MANAM107_16540): DNA-directed RNA polymerase subunit beta' [K03046; EC 2.7.7.6]
- rpoA (MANAM107_16920): DNA-directed RNA polymerase subunit alpha [K03040; EC 2.7.7.6]
- MANAM107_23990: hypothetical protein [K03060; EC 2.7.7.6]

This pathway is RNA polymerase - Actinomyces capricornis.
KEGG pathway acap03020
Class: Genetic Information Processing > Transcription
